Exchange and demand reactions in Amphibacillus sediminis NBRC 103570
Subsystem of EMBL GEMs Amphibacillus sediminis NBRC 103570, a genome-scale metabolic model of Amphibacillus sediminis NBRC 103570. It holds 149 reactions.

Boundary reactions, extracellular space, both ways: (R)-Propane-1,2-diol; D-Glucose; H2O; H+; Bicarbonate; 2 Hydroxymethyl phenol; L-Leucine; 3-Methylbutanoic acid; L-alanine-D-glutamate-meso-2,6-diaminoheptanedioate; Chloride; Dextrin; Starch; L-Arabinose; L Arabinitol; 4-Aminobutanoate; Acetaldehyde; N-Acetyl-D-glucosamine; Acetate; N-Acetylmuramate; N-Acetylneuraminate; Phosphate; Riboflavin; Ammonium; L-Malate; D-Alanyl-D-alanine; D-Alanine; L-Glutamine; Glycine; L-Arginine; Maltose; Amylose (n=300 repeat units, alpha-1,4-glc); N-Acetyl-D-glucosamine(anhydrous)N-Acetylmuramic acid; D Arabinose; Fe3+; Arbutin; L-Lysine; L-Aspartate; Potassium; L-Proline; Cellobiose; Methanol; Alpha Methyl D glucoside; Beta Methylglucoside; Butanol; Butanesulfonate; Butyrate (n-C4:0); Benzoate; Calcium; 1,5-Diaminopentane; Cellulose (n=6 repeating units); Choline sulfate; Magnesium; Mn2+; Co2+; Zinc; Succinate; Formate; Oxalate; CO2; Cu2+; O2; L-Glutamate; D-Serine; D-Galacturonate; Ethanolamine; Ethanol; H2; Fe2+; Enterochelin; Fe-enterobactin; D-Fructose; D-Galactose; D-Glucosamine; D-Gluconate; D Gluconate; D-Glucuronate; Glycerol 3-phosphate; Glycine betaine; Glycogen (n=1500 repeat units) (glc alpha 1,4/6 glc); Glycerol; Guanine; Hydrogen sulfide; Protoheme; L-Histidine; 4-Hydroxyphenylacetate; Hydroquinone; Hypoxanthine; Indole 3 acetaldehyde; L-Isoleucine; Myo-Inositol; Alpha L Arabinan; Lactose; L-alanine-L-glutamate; L-Lactate; Maltoheptaose; D-Mannose; Mannotetraose; Two linked disacharide pentapeptide murein units (uncrosslinked, middle of chain); Two disacharide linked murein units, pentapeptide crosslinked tetrapeptide (A2pm->D-ala) (middle of chain); Two disacharide linked murein units, pentapeptide corsslinked tripeptide (A2pm->A2pm) (middle of chain); Three linked disacharide pentapeptide murein units (uncrosslinked, middle of chain); Three disacharide linked murein units (pentapeptide crosslinked tetrapeptide (A2pm->D-ala) tetrapeptide corsslinked tetrapeptide (A2pm->D-ala)) (middle of chain); Two disacharide linked murein units, tetrapeptide corsslinked tetrapeptide (A2pm->D-ala) (middle of chain); Three disacharide linked murein units (tetrapeptide crosslinked tetrapeptide (A2pm->D-ala) & tetrapeptide corsslinked tetrapeptide (A2pm->D-ala)) (middle of chain); Two linked disacharide pentapeptide and tetrapeptide murein units (uncrosslinked, middle of chain); Two linked disacharide tetrapeptide murein units (uncrosslinked, middle of chain); Two linked disacharide tetrapeptide and tripeptide murein units (uncrosslinked, middle of chain); Two linked disacharide pentapeptide and tripeptide murein units (uncrosslinked, middle of chain); L-Methionine; L Methionine S oxide; D-Mannitol; Undecaprenyl-diphospho-N-acetylmuramoyl-(N-acetylglucosamine)-L-ala-D-glu-meso-2,6-diaminopimeloyl-D-ala-D-ala; Undecaprenyl diphosphate; Nitrous oxide; Nitrite; Nitrate; Nitric oxide; Undecaprenyl diphosphate galactose-rhamnose-mannose-abequose-acetyl; Phthiocerol dimycocerosate A (Mtb); Propionate (n-C3:0); Phosphonate; L-Prolinylglycine; Pyruvate; Sulfate; L-Tryptophan; L-Valine; Raffinose; Ribitol; Spermidine; L-Rhamnose; Salicin; Sulfur; Sucrose; Thiamin; Thymine; Trimethylamine; Trimethylamine N-oxide; Toluene; Trehalose; Undecaprenyl phosphate; Uracil; Xanthine; Xylan (12 backbone units, 3 glcur side chain); Xylan (4 backbone units, 1 glcur side chain); Xylan (8 backbone units, 2 glcur side chain); D-Xylose; L-Xylulose.
Boundary reactions, cytosol, leaves the system: 5'-deoxyribose; (2R,4S)-2-methyl-2,3,3,4-tetrahydroxytetrahydrofuran.